A KEGG organism pathway
Organism: Flavivirga abyssicola (Prokaryotes > Bacteria > Bacteroidota > Flavivirga)
The steps and any description are KEGG's general ones. This genome's genes are matched to them by orthology.

Reaction sequence 1
(1) D-Galactose <=> alpha-D-Galactose (R10619, EC 5.1.3.3). Catalysed by aldose 1-epimerase: Q4Q34_12225, Q4Q34_15605, Q4Q34_18360.
(2) alpha-D-Galactose => alpha-D-Galactose 1-phosphate. ATP + alpha-D-Galactose <=> ADP + alpha-D-Galactose 1-phosphate (R01092, EC 2.7.1.6). Catalysed by galactokinase: galK (Q4Q34_18365).
(3) alpha-D-Galactose 1-phosphate + UDP-glucose <=> UDP-alpha-D-galactose + D-Glucose 1-phosphate. UDP-glucose + alpha-D-Galactose 1-phosphate <=> D-Glucose 1-phosphate + UDP-alpha-D-galactose (R00955, EC 2.7.7.12). Catalysed by UDPglucose--hexose-1-phosphate uridylyltransferase: Q4Q34_18370.
(4) UDP-alpha-D-galactose <=> UDP-glucose. UDP-glucose <=> UDP-alpha-D-galactose (R00291, EC 5.1.3.2). Catalysed by UDP-glucose 4-epimerase: galE (Q4Q34_04470), Q4Q34_07130.

Further reactions
* UDP-alpha-D-galactose <=> UDP-alpha-D-galactofuranose (R00505, EC 5.4.99.9). Catalysed by UDP-galactopyranose mutase: glf (Q4Q34_00380).
* D-Galactonate => 2-Dehydro-3-deoxy-D-galactonate. D-Galactonate <=> 2-Dehydro-3-deoxy-D-galactonate + H2O (R03033, EC 4.2.1.6). Catalysed by galactonate dehydratase: Q4Q34_01555, dgoD (Q4Q34_16180).
* D-Tagatose 6-phosphate <=> D-Tagatose 1,6-bisphosphate. D-Tagatose 6-phosphate + ATP <=> D-Tagatose 1,6-bisphosphate + ADP (R03236, EC 2.7.1.11). Catalysed by 6-phosphofructokinase 1: pfkA (Q4Q34_18170).
* D-Tagatose 6-phosphate <=> D-Tagatose 1,6-bisphosphate. CTP + D-Tagatose 6-phosphate <=> CDP + D-Tagatose 1,6-bisphosphate (R03237, EC 2.7.1.11). Catalysed by 6-phosphofructokinase 1: pfkA.
* D-Tagatose 6-phosphate <=> D-Tagatose 1,6-bisphosphate. UTP + D-Tagatose 6-phosphate <=> UDP + D-Tagatose 1,6-bisphosphate (R03238, EC 2.7.1.11). Catalysed by 6-phosphofructokinase 1: pfkA.
* D-Tagatose 6-phosphate <=> D-Tagatose 1,6-bisphosphate. ITP + D-Tagatose 6-phosphate <=> IDP + D-Tagatose 1,6-bisphosphate (R03239, EC 2.7.1.11). Catalysed by 6-phosphofructokinase 1: pfkA.
* Lactose => alpha-D-Glucose + D-Galactose. Lactose + H2O <=> alpha-D-Glucose + D-Galactose (R01678, EC 3.2.1.23). Catalysed by beta-galactosidase: Q4Q34_00230, Q4Q34_00265, Q4Q34_01650, galB (Q4Q34_01735), galB (Q4Q34_01875), Q4Q34_03850, Q4Q34_12080, Q4Q34_12240, Q4Q34_12260.
* Galactan => D-Galactose. Galactan + H2O <=> D-Galactose + Galactan (R01105, EC 3.2.1.23). Catalysed by beta-galactosidase: Q4Q34_00230, Q4Q34_00265, Q4Q34_01650, galB, Q4Q34_03850, Q4Q34_12080, Q4Q34_12240, Q4Q34_12260.
* Sucrose => D-Glucose + D-Fructose. Sucrose + H2O <=> D-Fructose + D-Glucose (R00801, EC 3.2.1.20). Catalysed by alpha-glucosidase: Q4Q34_01845, Q4Q34_07600, Q4Q34_10560.
* D-Glucose 1-phosphate <=> alpha-D-Glucose 6-phosphate (R00959, EC 5.4.2.2). Catalysed by phosphoglucomutase: Q4Q34_13225.

Name of this pathway: Galactose metabolism - Flavivirga abyssicola
KEGG pathway fay00052
Class: Metabolism > Carbohydrate metabolism

Modules complete in this genome
* Galactose degradation, Leloir pathway, galactose => alpha-D-glucose-1P (M00632)
* UDP-Gal biosynthesis, Gal => UDP-Gal (M00554)
* UDP-Galf biosynthesis, UDP-Glc => UDP-Galf (M01004)
